Organism: Elaeis guineensis. Proteins placed by automatic annotation (unreviewed entries).

Sub-pathway: S-adenosylmethioninamine from S-adenosyl-L-methionine
Step 1 of 1: adenosylmethionine decarboxylase (EC 4.1.1.50). Genes: LOC105032002 (A0A6I9Q8C9), LOC105039560 (A0A6I9QRS3), LOC105045398 (A0A6I9R7D1), LOC105050758 (A0A6I9RW44), LOC105052707 (A0A6I9S1S3)
  S-adenosyl-L-methionine + H(+) = S-adenosyl 3-(methylsulfanyl)propylamine + CO2 [RHEA:15981]

Pathway: S-adenosylmethioninamine biosynthesis (amine and polyamine biosynthesis) in Elaeis guineensis.
